UDP-alpha-D-glucuronate biosynthesis in Kribbella rubisoli

Class: Nucleotide-sugar biosynthesis. Proteins placed by automatic annotation (unreviewed entries).

Sub-pathway: UDP-alpha-D-glucuronate from UDP-alpha-D-glucose
Step 1 of 1: UDP-glucose 6-dehydrogenase (EC 1.1.1.22). Genes: EV645_5485 (A0A4Q7WPP7), EV645_3164 (A0A4V2FXZ4)
  UDP-alpha-D-glucose + 2 NAD(+) + H2O = UDP-alpha-D-glucuronate + 2 NADH + 3 H(+) [RHEA:23596]
